UDP-alpha-D-glucuronate biosynthesis in Pseudocercospora musae

Class: Nucleotide-sugar biosynthesis. Proteins placed by automatic annotation (unreviewed entries).

Sub-pathway: UDP-alpha-D-glucuronate from UDP-alpha-D-glucose
Step 1 of 1: UDP-glucose 6-dehydrogenase (EC 1.1.1.22). Genes: AC579_3422 (A0A139I602), AC579_7218 (A0A139IF19)
  UDP-alpha-D-glucose + 2 NAD(+) + H2O = UDP-alpha-D-glucuronate + 2 NADH + 3 H(+) [RHEA:23596]
